A KEGG organism pathway
Organism: Parvimonas micra (Prokaryotes > Bacteria > other Bacillota > Parvimonas)
Projected from a reference pathway through KEGG orthologs, so not all of it need apply to this organism.

Reactions
D-Fructose 6-phosphate => D-Fructose 1,6-bisphosphate. ATP + D-Fructose 6-phosphate <=> ADP + D-Fructose 1,6-bisphosphate (R00756, EC 2.7.1.11). Catalysed by 6-phosphofructokinase 1: NW74_04260.
D-Fructose 1,6-bisphosphate => D-Fructose 6-phosphate. D-Fructose 1,6-bisphosphate + H2O <=> D-Fructose 6-phosphate + Orthophosphate (R00762, EC 3.1.3.11). Catalysed by fructose-1,6-bisphosphatase II: NW74_07305.
D-Fructose 1,6-bisphosphate <=> D-Glyceraldehyde 3-phosphate. D-Fructose 1,6-bisphosphate <=> Glycerone phosphate + D-Glyceraldehyde 3-phosphate (R01068, EC 4.1.2.13). Catalysed by fructose-bisphosphate aldolase, class I: NW74_07410.
D-Glyceraldehyde 3-phosphate <=> Glycerone phosphate (R01015, EC 5.3.1.1). Catalysed by triosephosphate isomerase (TIM): tpiA (NW74_03505).
D-Fructose 1-phosphate <=> Glycerone phosphate + D-Glyceraldehyde (R02568, EC 4.1.2.13). Catalysed by fructose-bisphosphate aldolase, class I: NW74_07410.
D-Allose 6-phosphate <=> D-Allulose 6-phosphate (R09030, EC 5.3.1.6). Catalysed by ribose 5-phosphate isomerase B: NW74_00330.

The pathway described above: Fructose and mannose metabolism - Parvimonas micra
KEGG pathway pmic00051
Class: Metabolism > Carbohydrate metabolism
